Glutathione metabolism in Psychrobacter luti

Class: Sulfur metabolism. Proteins placed by automatic annotation (unreviewed entries).

Member: glutathione gamma-glutamate hydrolase (EC 3.4.19.13); gamma-glutamyltransferase (EC 2.3.2.2). Genes: FHS24_000250 (A0A839T9E6)
  glutathione + H2O = L-cysteinylglycine + L-glutamate [RHEA:28807]
  an N-terminal (5-L-glutamyl)-[peptide] + an alpha-amino acid = 5-L-glutamyl amino acid + an N-terminal L-alpha-aminoacyl-[peptide] [RHEA:23904]
  an S-substituted glutathione + H2O = an S-substituted L-cysteinylglycine + L-glutamate [RHEA:59468]
